Lipoarabinomannan (LAM) biosynthesis - Mycobacterium novum
KEGG pathway mnm00571
Organism: Mycobacterium novum (Prokaryotes > Bacteria > Actinomycetota > Mycobacterium)
Derived from the reference map by orthology, which does not show that the pathway is active here.
Only part of this genome's gene assignments is listed here.
Class: Metabolism > Glycan biosynthesis and metabolism

## Reactions
- beta-D-Mannosylphosphodecaprenol + Triacylated phosphatidyl-myo-inositol tetramannoside => Triacylated phosphatidyl-myo-inositol pentamannoside. beta-D-Mannosylphosphodecaprenol + Triacylated phosphatidyl-myo-inositol tetramannoside <=> Decaprenol phosphate + Triacylated phosphatidyl-myo-inositol pentamannoside (R11997, EC 2.4.1.-). Catalysed by alpha-1,2-mannosyltransferase: pimE (MNVM_06890).
- beta-D-Mannosylphosphodecaprenol + Tetraacylated phosphatidyl-myo-inositol tetramannoside => Tetraacylated phosphatidyl-myo-inositol pentamannoside. beta-D-Mannosylphosphodecaprenol + Tetraacylated phosphatidyl-myo-inositol tetramannoside <=> Decaprenol phosphate + Tetraacylated phosphatidyl-myo-inositol pentamannoside (R11998, EC 2.4.1.-). Catalysed by alpha-1,2-mannosyltransferase: pimE.
- GDP-D-mannose + 1-Phosphatidyl-D-myo-inositol => Phosphatidyl-myo-inositol monomannoside. GDP-D-mannose + 1-Phosphatidyl-D-myo-inositol <=> GDP + Phosphatidyl-myo-inositol monomannoside (R12038, EC 2.4.1.345). Catalysed by phosphatidyl-myo-inositol alpha-mannosyltransferase: pimA (MNVM_36570).
- Phosphatidyl-myo-inositol monomannoside => Triacylated phosphatidyl-myo-inositol monomannoside. Acyl-CoA + Phosphatidyl-myo-inositol monomannoside <=> CoA + Triacylated phosphatidyl-myo-inositol monomannoside (R12039, EC 2.3.1.265). Catalysed by phosphatidylinositol dimannoside acyltransferase: MNVM_36560.
- Triacylated phosphatidyl-myo-inositol monomannoside => Triacylated phosphatidyl-myo-inositol dimannoside. GDP-D-mannose + Triacylated phosphatidyl-myo-inositol monomannoside <=> GDP + Triacylated phosphatidyl-myo-inositol dimannoside (R12041, EC 2.4.1.346). Catalysed by phosphatidyl-myo-inositol dimannoside synthase: pimB (MNVM_01560).
- Phosphatidyl-myo-inositol monomannoside => Phosphatidyl-myo-inositol dimannoside. GDP-D-mannose + Phosphatidyl-myo-inositol monomannoside <=> GDP + Phosphatidyl-myo-inositol dimannoside (R12040, EC 2.4.1.346). Catalysed by phosphatidyl-myo-inositol dimannoside synthase: pimB.
- Phosphatidyl-myo-inositol dimannoside => Triacylated phosphatidyl-myo-inositol dimannoside. Acyl-CoA + Phosphatidyl-myo-inositol dimannoside <=> CoA + Triacylated phosphatidyl-myo-inositol dimannoside (R12042, EC 2.3.1.265). Catalysed by phosphatidylinositol dimannoside acyltransferase: MNVM_36560.

## Other genes on the map
- embC (MNVM_20810): arabinosyltransferase C [K11387; EC 2.4.2.-]
- aftB (MNVM_20610): arabinofuranosyltransferase [K13687; EC 2.4.2.-]
- MNVM_36290: alpha-(1->3)-arabinofuranosyltransferase [K16647; EC 2.4.2.47]
- aftD (MNVM_16030): arabinofuranan 3-O-arabinosyltransferase [K16648; EC 2.4.2.-]
